Organism: Ornithinibacillus caprae. Proteins placed by automatic annotation (unreviewed entries).

Sub-pathway: isopentenyl diphosphate from 1-deoxy-D-xylulose 5-phosphate
Step 3 of 6: 4-(cytidine 5'-diphospho)-2-C-methyl-D-erythritol kinase (EC 2.7.1.148). Genes: ispE (GMD78_06660, A0A6N8FJC5)
  4-CDP-2-C-methyl-D-erythritol + ATP = 4-CDP-2-C-methyl-D-erythritol 2-phosphate + ADP + H(+) [RHEA:18437]

Pathway: isopentenyl diphosphate biosynthesis via DXP pathway (isoprenoid biosynthesis) in Ornithinibacillus caprae.
